MapMan bin: Lipid metabolism > lipid droplet-associated activities > dehydrogenase (STEROLEOSIN/SLO/HSD)
Species: Dioscorea dumetorum
Database: MapMan bin assignment (PLAZA 5.0)
Identifier: 5.9.4
Parent bin: Lipid metabolism > lipid droplet-associated activities

Genes assigned to this bin (4):
- DDU049G0316
- DDU298G0016
- DDU470G0027
- DDU613G0220
